Pyruvate oxidation in Pseudoglutamicibacter albus UMB0715

Genome GCF_002871855.1 (Actinomycetota); 4 of 10 orthologous groups present.

- AcoB, Pyruvate/2-oxoglutarate/acetoin dehydrogenase complex, dehydrogenase (E1) component, beta subunit (COG0022; EC 1.2.4.1): CJ193_RS05985 (WP_101630905.1, 321 aa), CJ193_RS06945 (WP_267890954.1, 372 aa)
  N(6)-[(R)-lipoyl]-L-lysyl-[protein] + pyruvate + H(+) = N(6)-[(R)-S(8)-acetyldihydrolipoyl]-L-lysyl-[protein] + CO2
- AceF, Pyruvate/2-oxoglutarate dehydrogenase complex, dihydrolipoamide acyltransferase (E2) component (COG0508; EC 2.3.1.12): CJ193_RS05990 (WP_101630890.1, 472 aa), CJ193_RS06950 (WP_101630397.1, 477 aa), CJ193_RS08710 (WP_101629593.1, 599 aa), CJ193_RS09040 (WP_284627700.1, 1244 aa)
  N(6)-[(R)-dihydrolipoyl]-L-lysyl-[protein] + acetyl-CoA = N(6)-[(R)-S(8)-acetyldihydrolipoyl]-L-lysyl-[protein] + CoA
- AcoA, TPP-dependent pyruvate or acetoin dehydrogenase subunit alpha (COG1071; EC 1.2.4.1): CJ193_RS05980 (WP_219401426.1, 399 aa), CJ193_RS06940 (WP_101630395.1, 412 aa)
  N(6)-[(R)-lipoyl]-L-lysyl-[protein] + pyruvate + H(+) = N(6)-[(R)-S(8)-acetyldihydrolipoyl]-L-lysyl-[protein] + CO2
- AceE, Pyruvate dehydrogenase complex, dehydrogenase (E1) component (COG2609; EC 1.2.4.1): CJ193_RS00100 (WP_233430808.1, 914 aa)
  N(6)-[(R)-lipoyl]-L-lysyl-[protein] + pyruvate + H(+) = N(6)-[(R)-S(8)-acetyldihydrolipoyl]-L-lysyl-[protein] + CO2
Not found in this genome: PorA (COG0674), PorB (COG1013), PorG (COG1014), PorD (COG1144), PflD (COG1882), PDC1 (COG3961)
